Organism: Devosia marina. Proteins placed by automatic annotation (unreviewed entries).

Sub-pathway: sirohydrochlorin from precorrin-2
Step 1 of 1: precorrin-2 dehydrogenase (EC 1.3.1.76). Genes: cobA (GO014_06330, A0A7X3FPZ9), cobA (GO014_00810, A0A7X3K1V0)
  precorrin-2 + NAD(+) = sirohydrochlorin + NADH + 2 H(+) [RHEA:15613]

Not placed at a step:
Other members. Genes: cobA (GO014_15715, A0A7X3FV12)

Pathway: siroheme biosynthesis (porphyrin-containing compound metabolism) in Devosia marina.
